Organism: Triticum turgidum
Source: MapMan bin assignment (PLAZA 5.0)

Genes assigned to this bin (9):
TRITD1Av1G026640 TRITD1Bv1G034880 TRITD2Av1G062260 TRITD2Av1G229700 TRITD2Bv1G073240 TRITD2Bv1G190930 TRITD5Av1G039300 TRITD6Av1G210400 TRITD6Bv1G206580

MapMan bin: Cytoskeleton organisation > microfilament network > actin polymerisation > formin actin filament elongation factor activities > group-II formin
Identifier: 20.2.2.6.2
Parent bin: Cytoskeleton organisation > microfilament network > actin polymerisation > formin actin filament elongation factor activities
